Organism: Nonomuraea endophytica. Proteins placed by automatic annotation (unreviewed entries).

Sub-pathway: alpha-ribazole from 5,6-dimethylbenzimidazole
Step 1 of 2: nicotinate-nucleotide--dimethylbenzimidazole phosphoribosyltransferase (EC 2.4.2.21). Genes: cobT (HNR40_001714, A0A7W7ZZQ3)
  5,6-dimethylbenzimidazole + nicotinate beta-D-ribonucleotide = alpha-ribazole 5'-phosphate + nicotinate + H(+) [RHEA:11196]

Pathway: alpha-ribazole biosynthesis (nucleoside biosynthesis) in Nonomuraea endophytica.
